Lipoic acid metabolism - Vibrio antiquarius
KEGG pathway vex00785
Organism: Vibrio antiquarius (Prokaryotes > Bacteria > other Gammaproteobacteria > Vibrio)
Genes are placed on KEGG's reference pathway by orthology. The organism may not use every step.
Class: Metabolism > Metabolism of cofactors and vitamins

Pyruvate oxidation, pyruvate => acetyl-CoA (module M00307, complete in this genome):
1) Pyruvate + Thiamin diphosphate => 2-(alpha-Hydroxyethyl)thiamine diphosphate. Pyruvate + Thiamin diphosphate <=> 2-(alpha-Hydroxyethyl)thiamine diphosphate + CO2 (R00014, EC 1.2.4.1). Catalysed by pyruvate dehydrogenase E1 component: VEA_002550.
2) 2-(alpha-Hydroxyethyl)thiamine diphosphate + Enzyme N6-(lipoyl)lysine <=> [Dihydrolipoyllysine-residue acetyltransferase] S-acetyldihydrolipoyllysine + Thiamin diphosphate (R03270, EC 1.2.4.1). Catalysed by pyruvate dehydrogenase E1 component: VEA_002550.
3) [Dihydrolipoyllysine-residue acetyltransferase] S-acetyldihydrolipoyllysine => Acetyl-CoA + Enzyme N6-(dihydrolipoyl)lysine. Acetyl-CoA + Enzyme N6-(dihydrolipoyl)lysine <=> CoA + [Dihydrolipoyllysine-residue acetyltransferase] S-acetyldihydrolipoyllysine (R02569, EC 2.3.1.12). Catalysed by pyruvate dehydrogenase E2 component (dihydrolipoyllysine-residue acetyltransferase): VEA_002551.
- Alternative to steps 1-3: Pyruvate => Acetyl-CoA. Pyruvate + CoA + NAD+ <=> Acetyl-CoA + CO2 + NADH + H+ (R00209, EC 1.2.1.104). Catalysed by pyruvate dehydrogenase E1 component: VEA_002550; dihydrolipoyl dehydrogenase: VEA_002318, VEA_002552; pyruvate dehydrogenase E2 component (dihydrolipoyllysine-residue acetyltransferase): VEA_002551.
4) Enzyme N6-(dihydrolipoyl)lysine <=> Enzyme N6-(lipoyl)lysine. Enzyme N6-(dihydrolipoyl)lysine + NAD+ <=> Enzyme N6-(lipoyl)lysine + NADH + H+ (R07618, EC 1.8.1.4). Catalysed by dihydrolipoyl dehydrogenase: VEA_002318, VEA_002552.

Lipoic acid biosynthesis, plants and bacteria, octanoyl-ACP => dihydrolipoyl-E2/H (module M00881, complete in this genome):
1) Octanoyl-[acp] => [Lipoyl-carrier protein E2]-N6-octanoyl-L-lysine. Octanoyl-[acp] + Lipoyl-carrier protein E2 <=> [Lipoyl-carrier protein E2]-N6-octanoyl-L-lysine + Acyl-carrier protein (R12427, EC 2.3.1.181). Catalysed by lipoyl(octanoyl) transferase: VEA_004227.
2) [Lipoyl-carrier protein E2]-N6-octanoyl-L-lysine => Enzyme N6-(dihydrolipoyl)lysine. [Lipoyl-carrier protein E2]-N6-octanoyl-L-lysine + [Fe-S] cluster scaffold protein carrying a [4Fe-4S]2+ cluster + 2 S-Adenosyl-L-methionine + 2 Reduced [2Fe-2S] ferredoxin + 8 H+ <=> Enzyme N6-(dihydrolipoyl)lysine + [Fe-S] cluster scaffold protein + 2 Hydrogen sulfide + 4 Fe2+ + 2 L-Methionine + 2 5'-Deoxyadenosine + 2 Oxidized [2Fe-2S] ferredoxin (R12423, EC 2.8.1.8). Catalysed by lipoyl synthase: VEA_004228.
3) From the substrate of step 1: Octanoyl-[acp] => [Glycine cleavage system H]-N6-octanoyl-L-lysine. Octanoyl-[acp] + Glycine cleavage system H <=> [Glycine cleavage system H]-N6-octanoyl-L-lysine + Acyl-carrier protein (R12428, EC 2.3.1.181). Catalysed by lipoyl(octanoyl) transferase: VEA_004227.
4) [Glycine cleavage system H]-N6-octanoyl-L-lysine => Dihydrolipoylprotein. [Glycine cleavage system H]-N6-octanoyl-L-lysine + [Fe-S] cluster scaffold protein carrying a [4Fe-4S]2+ cluster + 2 S-Adenosyl-L-methionine + 2 Reduced [2Fe-2S] ferredoxin + 8 H+ <=> Dihydrolipoylprotein + [Fe-S] cluster scaffold protein + 2 Hydrogen sulfide + 4 Fe2+ + 2 L-Methionine + 2 5'-Deoxyadenosine + 2 Oxidized [2Fe-2S] ferredoxin (R12424, EC 2.8.1.8). Catalysed by lipoyl synthase: VEA_004228.

Glycine cleavage system (module M00621, complete in this genome):
1) Glycine + Lipoylprotein <=> [Protein]-S8-aminomethyldihydrolipoyllysine + CO2 (R03425, EC 1.4.4.2). Catalysed by glycine cleavage system P protein (glycine dehydrogenase): VEA_000234.
2) [Protein]-S8-aminomethyldihydrolipoyllysine + Tetrahydrofolate <=> Dihydrolipoylprotein + 5,10-Methylenetetrahydrofolate + Ammonia (R04125, EC 2.1.2.10). Catalysed by glycine cleavage system T protein (aminomethyltransferase): VEA_000230.
3) Dihydrolipoylprotein <=> Lipoylprotein. Dihydrolipoylprotein + NAD+ <=> Lipoylprotein + NADH + H+ (R03815, EC 1.8.1.4). Catalysed by dihydrolipoyl dehydrogenase: VEA_002318, VEA_002552.
4) From the substrate of step 2: Glycine + Tetrahydrofolate => Ammonia + 5,10-Methylenetetrahydrofolate. Glycine + Tetrahydrofolate + NAD+ <=> 5,10-Methylenetetrahydrofolate + Ammonia + CO2 + NADH + H+ (R01221, EC 1.4.1.27). Catalysed by glycine cleavage system P protein (glycine dehydrogenase): VEA_000234; dihydrolipoyl dehydrogenase: VEA_002318, VEA_002552; glycine cleavage system T protein (aminomethyltransferase): VEA_000230; glycine cleavage system H protein: VEA_000233.

Further reactions:
- Links Enzyme N6-(dihydrolipoyl)lysine + 2-Methylpropanoyl-CoA and [Dihydrolipoyllysine-residue (2-methylpropanoyl)transferase] S-(2-methylpropanoyl)dihydrolipoyllysine. 2-Methylpropanoyl-CoA + Enzyme N6-(dihydrolipoyl)lysine <=> CoA + [Dihydrolipoyllysine-residue (2-methylpropanoyl)transferase] S-(2-methylpropanoyl)dihydrolipoyllysine (R02662, EC 2.3.1.168). Catalysed by 2-oxoisovalerate dehydrogenase E2 component (dihydrolipoyl transacylase): VEA_001583.
- Links Enzyme N6-(dihydrolipoyl)lysine + (S)-2-Methylbutanoyl-CoA and [Dihydrolipoyllysine-residue (2-methylpropanoyl)transferase] S-(2-methylbutanoyl)dihydrolipoyllysine. (S)-2-Methylbutanoyl-CoA + Enzyme N6-(dihydrolipoyl)lysine <=> CoA + [Dihydrolipoyllysine-residue (2-methylpropanoyl)transferase] S-(2-methylbutanoyl)dihydrolipoyllysine (R03174, EC 2.3.1.168). Catalysed by 2-oxoisovalerate dehydrogenase E2 component (dihydrolipoyl transacylase): VEA_001583.
- Links Enzyme N6-(dihydrolipoyl)lysine + 3-Methylbutanoyl-CoA and [Dihydrolipoyllysine-residue (2-methylpropanoyl)transferase] S-(3-methylbutanoyl)dihydrolipoyllysine. 3-Methylbutanoyl-CoA + Enzyme N6-(dihydrolipoyl)lysine <=> CoA + [Dihydrolipoyllysine-residue (2-methylpropanoyl)transferase] S-(3-methylbutanoyl)dihydrolipoyllysine (R04097, EC 2.3.1.168). Catalysed by 2-oxoisovalerate dehydrogenase E2 component (dihydrolipoyl transacylase): VEA_001583.
- 2-Oxoglutarate + Thiamin diphosphate => 3-Carboxy-1-hydroxypropyl-ThPP. 2-Oxoglutarate + Thiamin diphosphate <=> 3-Carboxy-1-hydroxypropyl-ThPP + CO2 (R00621, EC 1.2.4.2). Catalysed by 2-oxoglutarate dehydrogenase E1 component: VEA_004112.
- 3-Carboxy-1-hydroxypropyl-ThPP + Enzyme N6-(lipoyl)lysine <=> [Dihydrolipoyllysine-residue succinyltransferase] S-succinyldihydrolipoyllysine + Thiamin diphosphate (R03316, EC 1.2.4.2). Catalysed by 2-oxoglutarate dehydrogenase E1 component: VEA_004112.
- Links Thiamin diphosphate + 3-Methyl-2-oxobutanoic acid and 2-Methyl-1-hydroxypropyl-ThPP. 3-Methyl-2-oxobutanoic acid + Thiamin diphosphate <=> 2-Methyl-1-hydroxypropyl-ThPP + CO2 (R07599, EC 1.2.4.4). Catalysed by 2-oxoisovalerate dehydrogenase E1 component subunit alpha: VEA_001585; 2-oxoisovalerate dehydrogenase E1 component subunit beta: VEA_001584.
- Links 2-Methyl-1-hydroxypropyl-ThPP + Enzyme N6-(lipoyl)lysine and Thiamin diphosphate + [Dihydrolipoyllysine-residue (2-methylpropanoyl)transferase] S-(2-methylpropanoyl)dihydrolipoyllysine. 2-Methyl-1-hydroxypropyl-ThPP + Enzyme N6-(lipoyl)lysine <=> [Dihydrolipoyllysine-residue (2-methylpropanoyl)transferase] S-(2-methylpropanoyl)dihydrolipoyllysine + Thiamin diphosphate (R07600, EC 1.2.4.4). Catalysed by 2-oxoisovalerate dehydrogenase E1 component subunit alpha: VEA_001585; 2-oxoisovalerate dehydrogenase E1 component subunit beta: VEA_001584.
- Links Thiamin diphosphate + 4-Methyl-2-oxopentanoate and 3-Methyl-1-hydroxybutyl-ThPP. 4-Methyl-2-oxopentanoate + Thiamin diphosphate <=> 3-Methyl-1-hydroxybutyl-ThPP + CO2 (R07601, EC 1.2.4.4). Catalysed by 2-oxoisovalerate dehydrogenase E1 component subunit alpha: VEA_001585; 2-oxoisovalerate dehydrogenase E1 component subunit beta: VEA_001584.
- Links 3-Methyl-1-hydroxybutyl-ThPP + Enzyme N6-(lipoyl)lysine and Thiamin diphosphate + [Dihydrolipoyllysine-residue (2-methylpropanoyl)transferase] S-(3-methylbutanoyl)dihydrolipoyllysine. 3-Methyl-1-hydroxybutyl-ThPP + Enzyme N6-(lipoyl)lysine <=> [Dihydrolipoyllysine-residue (2-methylpropanoyl)transferase] S-(3-methylbutanoyl)dihydrolipoyllysine + Thiamin diphosphate (R07602, EC 1.2.4.4). Catalysed by 2-oxoisovalerate dehydrogenase E1 component subunit alpha: VEA_001585; 2-oxoisovalerate dehydrogenase E1 component subunit beta: VEA_001584.
- Links Thiamin diphosphate + (S)-3-Methyl-2-oxopentanoic acid and 2-Methyl-1-hydroxybutyl-ThPP. (S)-3-Methyl-2-oxopentanoic acid + Thiamin diphosphate <=> 2-Methyl-1-hydroxybutyl-ThPP + CO2 (R07603, EC 1.2.4.4). Catalysed by 2-oxoisovalerate dehydrogenase E1 component subunit alpha: VEA_001585; 2-oxoisovalerate dehydrogenase E1 component subunit beta: VEA_001584.
- Links 2-Methyl-1-hydroxybutyl-ThPP + Enzyme N6-(lipoyl)lysine and Thiamin diphosphate + [Dihydrolipoyllysine-residue (2-methylpropanoyl)transferase] S-(2-methylbutanoyl)dihydrolipoyllysine. 2-Methyl-1-hydroxybutyl-ThPP + Enzyme N6-(lipoyl)lysine <=> [Dihydrolipoyllysine-residue (2-methylpropanoyl)transferase] S-(2-methylbutanoyl)dihydrolipoyllysine + Thiamin diphosphate (R07604, EC 1.2.4.4). Catalysed by 2-oxoisovalerate dehydrogenase E1 component subunit alpha: VEA_001585; 2-oxoisovalerate dehydrogenase E1 component subunit beta: VEA_001584.
- [Dihydrolipoyllysine-residue succinyltransferase] S-glutaryldihydrolipoyllysine => Enzyme N6-(dihydrolipoyl)lysine + Glutaryl-CoA. Glutaryl-CoA + Enzyme N6-(dihydrolipoyl)lysine <=> CoA + [Dihydrolipoyllysine-residue succinyltransferase] S-glutaryldihydrolipoyllysine (R02571, EC 2.3.1.61). Catalysed by 2-oxoglutarate dehydrogenase E2 component (dihydrolipoamide succinyltransferase): VEA_004111.
- [Dihydrolipoyllysine-residue succinyltransferase] S-succinyldihydrolipoyllysine => Succinyl-CoA + Enzyme N6-(dihydrolipoyl)lysine. Succinyl-CoA + Enzyme N6-(dihydrolipoyl)lysine <=> CoA + [Dihydrolipoyllysine-residue succinyltransferase] S-succinyldihydrolipoyllysine (R02570, EC 2.3.1.61). Catalysed by 2-oxoglutarate dehydrogenase E2 component (dihydrolipoamide succinyltransferase): VEA_004111.

Compounds on the reference map, across all species:
CO2; Ammonia; Pyruvate; Acetyl-CoA; 2-Oxoglutarate; Glycine; Thiamin diphosphate; Succinyl-CoA; Tetrahydrofolate; 3-Methyl-2-oxobutanoic acid; 5,10-Methylenetetrahydrofolate; 4-Methyl-2-oxopentanoate; 2-Oxoadipate; Glutaryl-CoA; 2-Methylpropanoyl-CoA; (S)-3-Methyl-2-oxopentanoic acid; [Protein]-S8-aminomethyldihydrolipoyllysine; Octanoyl-CoA; Lipoylprotein; Dihydrolipoate; 3-Methylbutanoyl-CoA; Dihydrolipoylprotein; 2-(alpha-Hydroxyethyl)thiamine diphosphate; 3-Carboxy-1-hydroxypropyl-ThPP; Octanoyl-[acp]; [Dihydrolipoyllysine-residue succinyltransferase] S-glutaryldihydrolipoyllysine; Octanoic acid; Enzyme N6-(lipoyl)lysine; Enzyme N6-(dihydrolipoyl)lysine; 3-Methyl-1-hydroxybutyl-ThPP; [Dihydrolipoyllysine-residue (2-methylpropanoyl)transferase] S-(3-methylbutanoyl)dihydrolipoyllysine; 2-Methyl-1-hydroxypropyl-ThPP; [Dihydrolipoyllysine-residue (2-methylpropanoyl)transferase] S-(2-methylpropanoyl)dihydrolipoyllysine; 2-Methyl-1-hydroxybutyl-ThPP; [Dihydrolipoyllysine-residue (2-methylpropanoyl)transferase] S-(2-methylbutanoyl)dihydrolipoyllysine; (S)-2-Methylbutanoyl-CoA; Lipoyl-AMP; (R)-Lipoate; [Dihydrolipoyllysine-residue succinyltransferase] S-succinyldihydrolipoyllysine; [Dihydrolipoyllysine-residue acetyltransferase] S-acetyldihydrolipoyllysine; [Glycine cleavage system H]-N6-octanoyl-L-lysine; [Lipoyl-carrier protein E2]-N6-octanoyl-L-lysine; Dihydrolipoyl-AMP; 4-Carboxy-1-hydroxybutyryl-ThPP

Modules complete in this genome:
- Glycine cleavage system (M00621)
- Pyruvate oxidation, pyruvate => acetyl-CoA (M00307)
- Lipoic acid biosynthesis, plants and bacteria, octanoyl-ACP => dihydrolipoyl-E2/H (M00881)

Related pathways:
- Citrate cycle (TCA cycle); Fatty acid biosynthesis; Glycine, serine and threonine metabolism; Valine, leucine and isoleucine degradation; Lysine degradation; Pyruvate metabolism
